Organism: Natrialba magadii ATCC 43099, genome GCF_000025625.1 (Euryarchaeota); 10 of 16 orthologous groups of one pathway present.

- GltA, Citrate synthase (COG0372; EC 2.3.3.16): NMAG_RS07070 (WP_004217283.1, 382 aa), NMAG_RS11615 (WP_004215435.1, 481 aa), NMAG_RS11630 (WP_004215432.1, 377 aa)
- AcnA, Aconitase A (COG1048; EC 4.2.1.3): NMAG_RS06410 (WP_012996503.1, 656 aa), NMAG_RS14435 (WP_004214771.1, 920 aa)
- Icd, Isocitrate dehydrogenase (COG0538; EC 1.1.1.42): NMAG_RS14185 (WP_049939279.1, 420 aa)
- LeuB, Isocitrate dehydrogenase (COG0473; EC 1.1.1.42): NMAG_RS04285 (WP_004216677.1, 327 aa)
- SucD, Succinyl-CoA synthetase, alpha subunit (COG0074; EC 6.2.1.5): NMAG_RS03470 (WP_004216499.1, 290 aa)
- SucC, Succinyl-CoA synthetase, beta subunit (COG0045; EC 6.2.1.5): NMAG_RS03475 (WP_004216500.1, 383 aa)
- SdhA, Succinate dehydrogenase, flavoprotein subunit (COG1053; EC 1.3.5.1): NMAG_RS15095 (WP_004214580.1, 610 aa)
- SdhB/FrdB, Succinate dehydrogenase, Fe-S protein subunit (COG0479; EC 1.3.5.1): NMAG_RS15090 (WP_004214582.1, 292 aa)
- FumC, Fumarase hydratase, class II (COG0114; EC 4.2.1.2): NMAG_RS17385 (WP_004215807.1, 480 aa)
- Mdh, Malate dehydrogenase (COG0039; EC 1.1.1.37): NMAG_RS09450 (WP_004267478.1, 304 aa)
Not found in this genome: AcnB (COG1049), IcdM (COG2838), SucA (COG0567), TtdA (COG1951), FumA (COG1838), AllD (COG2055)

Pathway or system: TCA cycle.
